Transport, extracellular in Dickeya dadantii 3937
Subsystem of KBase model GCF_000147055.1, a genome-scale metabolic model of Dickeya dadantii 3937. It holds 7 reactions and 6 genes.
The model file names no subsystems; reactions are grouped by the subsystem or pathway that their identifiers have in BiGG, VMH, KEGG or MetaCyc, so a group may be only a fragment of its pathway.

reaction | equation | compartment | EC | gene rule | PMID
rxn05221_c0: Na+/Proline-L symporter | L-Proline [extracellular space] + Na+ [extracellular space] <=> L-Proline [cytosol] + Na+ [cytosol] | several | - | DDA3937_RS20120 | -
rxn05514_c0: calcium transport in/out via proton antiporter | Ca2+ [cytosol] + H+ [extracellular space] <=> Ca2+ [extracellular space] + H+ [cytosol] | several | 2.A.19.-.- | DDA3937_RS12215 | -
rxn05602_c0: L-lactate reversible transport via proton symport | H+ [extracellular space] + L-Lactate [extracellular space] <=> H+ [cytosol] + L-Lactate [cytosol] | several | - | DDA3937_RS12250 | -
rxn09674_c0: L-lysine reversible transport via proton symport | L-Lysine [extracellular space] + H+ [extracellular space] <=> L-Lysine [cytosol] + H+ [cytosol] | several | - | DDA3937_RS09265 | -
rxn05313_c0: phosphate transport in/out via three Na+ symporter | Phosphate [extracellular space] + 3 Na+ [extracellular space] <=> Phosphate [cytosol] + 3 Na+ [cytosol] | several | 2.A.58.-.- | DDA3937_RS19030 | -
rxn10188_c0: Fucose 1-phosphate transport via phosphate antiport | 2 Phosphate [cytosol] + L-Fucose 1-phosphate [extracellular space] <=> 2 Phosphate [extracellular space] + L-Fucose 1-phosphate [cytosol] | several | - | DDA3937_RS02880 | -
rxn10187_c0: Mannose-6-phosphate transport via phosphate antiport | 2 Phosphate [cytosol] + D-mannose-6-phosphate [extracellular space] <=> 2 Phosphate [extracellular space] + D-mannose-6-phosphate [cytosol] | several | - | DDA3937_RS02880 | -